UMP biosynthesis via de novo pathway in Johnsonella ignava ATCC 51276

Class: Pyrimidine metabolism. Proteins placed by automatic annotation (unreviewed entries).

Sub-pathway: (S)-dihydroorotate from bicarbonate
Step 1 of 3: carbamoyl-phosphate synthase (glutamine-hydrolyzing) (EC 6.3.5.5); glutaminase (EC 3.5.1.2). Genes: carA (HMPREF9333_02143, G5GKQ0)
  hydrogencarbonate + L-glutamine + 2 ATP + H2O = carbamoyl phosphate + L-glutamate + 2 ADP + phosphate + 2 H(+) [RHEA:18633]
  L-glutamine + H2O = L-glutamate + NH4(+) [RHEA:15889]
Step 1 of 3: carbamoyl-phosphate synthase (glutamine-hydrolyzing) (EC 6.3.5.5); carbamoyl-phosphate synthase (ammonia) (EC 6.3.4.16). Genes: carB (HMPREF9333_02142, G5GKP9)
  hydrogencarbonate + L-glutamine + 2 ATP + H2O = carbamoyl phosphate + L-glutamate + 2 ADP + phosphate + 2 H(+) [RHEA:18633]
  hydrogencarbonate + NH4(+) + 2 ATP = carbamoyl phosphate + 2 ADP + phosphate + 2 H(+) [RHEA:18029]
Step 2 of 3: aspartate carbamoyltransferase (EC 2.1.3.2). Genes: pyrB (HMPREF9333_00179, G5GF41)
  carbamoyl phosphate + L-aspartate = N-carbamoyl-L-aspartate + phosphate + H(+) [RHEA:20013]
Step 3 of 3: dihydroorotase (EC 3.5.2.3). Genes: pyrC (HMPREF9333_01338, G5GIE8)
  (S)-dihydroorotate + H2O = N-carbamoyl-L-aspartate + H(+) [RHEA:24296]

Sub-pathway: orotate from (S)-dihydroorotate (NAD(+) route)
Step 1 of 1: dihydroorotate dehydrogenase (NAD(+)) (EC 1.3.1.14). Genes: pyrD (HMPREF9333_01827, G5GJT7)
  (S)-dihydroorotate + NAD(+) = orotate + NADH + H(+) [RHEA:13513]
  (S)-dihydroorotate + A = orotate + AH2 [RHEA:18073]

Sub-pathway: UMP from orotate
Step 1 of 2: orotate phosphoribosyltransferase (EC 2.4.2.10). Genes: pyrE (HMPREF9333_01826, G5GJT6)
  orotidine 5'-phosphate + diphosphate = orotate + 5-phospho-alpha-D-ribose 1-diphosphate [RHEA:10380]
Step 2 of 2: orotidine-5'-phosphate decarboxylase (EC 4.1.1.23). Genes: pyrF (HMPREF9333_01829, G5GJT9)
  orotidine 5'-phosphate + H(+) = UMP + CO2 [RHEA:11596]
